Organism: Ananas comosus
Source: MapMan bin assignment (PLAZA 5.0)

Genes assigned to this bin (11):
LOC109706143, Aco031124, LOC109711967, Aco018354, Aco024742, Aco022246, LOC109705475, LOC109720950, Aco005840, Aco028340, LOC109711351

MapMan bin: Vesicle trafficking > endocytic trafficking > ESCRT-mediated sorting > ESCRT-regulatory factor (ISTL)
Identifier: 22.4.1.5
Parent bin: Vesicle trafficking > endocytic trafficking > ESCRT-mediated sorting
